# Glycosphingolipid biosynthesis - globo and isoglobo series - Macrobrachium nipponense (oriental river prawn)
KEGG pathway mnz00603
Organism: Macrobrachium nipponense (oriental river prawn) (Eukaryotes > Animals > other Arthropods > Crustaceans)
The steps and any description are KEGG's general ones. This genome's genes are matched to them by orthology.
Class: Metabolism > Glycan biosynthesis and metabolism

Reactions
  Lactosylceramide => Globotriaosylceramide. UDP-D-galactose + Lactosylceramide <=> UDP + Globotriaosylceramide (R05960, EC 2.4.1.228). Catalysed by lactosylceramide 4-alpha-galactosyltransferase: 135213889, 135213910, 135218611, 135207378, 135207821, 135224517, 135195228, 135195229, 135195230, 135195352, 135195444, 135195445, 135225387, 135212026.
  Globoside => Globotriaosylceramide. H2O + Globoside <=> N-Acetyl-D-galactosamine + Globotriaosylceramide (R05963, EC 3.2.1.52). Catalysed by hexosaminidase: 135213563, 135213649, 135205607, 135220831, 135222038, 135222039, 135208035, 135208038, 135210206, 135212715, 135212716.
  Globoside => Galactosylgloboside. UDP-D-galactose + Globoside <=> UDP + Galactosylgloboside (R05964, EC 2.4.1.-). Catalysed by beta-1,3-galactosyltransferase 5: 135200540, 135200800, 135225691.
  Galactosylgloboside => Globo-H. GDP-L-fucose + Galactosylgloboside <=> GDP + Globo-H (R05968, EC 2.4.1.69). Catalysed by galactoside 2-L-fucosyltransferase 1/2: 135214440, 135219154, 135219163, 135219168, 135205632, 135205767, 135222828, 135222829, 135223332, 135210404, 135211191.
  Forssman antigen => Globoside. H2O + Forssman antigen <=> N-Acetyl-D-galactosamine + Globoside (R05966, EC 3.2.1.49). Catalysed by alpha-N-acetylgalactosaminidase: 135219552, 135208396, 135225671, 135212602.
  Globoside => IV4-alpha-Gal-Gb4Cer. UDP-D-galactose + Globoside <=> UDP + IV4-alpha-Gal-Gb4Cer (R11376, EC 2.4.1.228). Catalysed by lactosylceramide 4-alpha-galactosyltransferase: 135213889, 135213910, 135218611, 135207378, 135207821, 135224517, 135195228, 135195229, 135195230, 135195352, 135195444, 135195445, 135225387, 135212026.
  NORint => NOR2 antigen. UDP-D-galactose + NORint <=> UDP + NOR2 antigen (R11377, EC 2.4.1.228). Catalysed by lactosylceramide 4-alpha-galactosyltransferase: 135213889, 135213910, 135218611, 135207378, 135207821, 135224517, 135195228, 135195229, 135195230, 135195352, 135195444, 135195445, 135225387, 135212026.
